ORGLA06G0038500 targets
Oryza glaberrima, PlantRegMap

Method: promoter motif matches that lie in conserved elements or pass the FunTFBS conservation filter

Targets with a functional binding site (FunTFBS) (8):
EPlOGLG00000017125, EPlOGLG00000029124, EPlOGLG00000034814, EPlOGLG00000037432, ORGLA07G0042300, ORGLA08G0039800, ORGLA08G0170600, ORGLA09G0063400

Targets with a motif in a conserved element (28):
EPlOGLG00000006148, EPlOGLG00000028647, ORGLA07G0186200, ORGLA01G0100400, EPlOGLG00000034661, EPlOGLG00000017705, EPlOGLG00000026093, ORGLA09G0152200, ORGLA02G0274000, ORGLA06G0195600, EPlOGLG00000010662, EPlOGLG00000035696, ORGLA10G0042200, ORGLA03G0134100, EPlOGLG00000017501, ORGLA01G0300400, EPlOGLG00000002307, ORGLA07G0137600, EPlOGLG00000012210, ORGLA04G0092800, ORGLA04G0243700, EPlOGLG00000009696, EPlOGLG00000016032, EPlOGLG00000017016, ORGLA05G0098900,
ORGLA11G0093500, EPlOGLG00000007926, ORGLA02G0274100
